Organism: Equus caballus

Ligands in cell-cell communication lists:
1. APOA1: listed by ConnectomeDB2025; inferred from the human pair; PMID 38479648
2. APOB: listed by ConnectomeDB2025; inferred from the human pair; PMID 23812625
3. APOE: listed by ConnectomeDB2025; inferred from the human pair; PMID 12138091
4. SAA: listed by ConnectomeDB2025; inferred from the human pair; PMID 15561721

Receptor: SCARB1